TRNA-queuosine biosynthesis in Silvimonas terrae

Class: tRNA modification. Proteins placed by automatic annotation (unreviewed entries).

Member: preQ1 synthase (EC 1.7.1.13). Genes: queF (HNQ50_001254, A0A840RDZ3)
  7-aminomethyl-7-carbaguanine + 2 NADP(+) = 7-cyano-7-carbaguanine + 2 NADPH + 3 H(+) [RHEA:13409]
Member: tRNA-guanosine(34) preQ1 transglycosylase (EC 2.4.2.29). Genes: tgt (HNQ50_003528, A0A840RJL0)
  7-aminomethyl-7-carbaguanine + guanosine(34) in tRNA = 7-aminomethyl-7-carbaguanosine(34) in tRNA + guanine [RHEA:24104]
Member: S-adenosylmethionine:tRNA ribosyltransferase-isomerase (EC 2.4.99.17). Genes: queA (HNQ50_003527, A0A840RKN9)
  7-aminomethyl-7-carbaguanosine(34) in tRNA + S-adenosyl-L-methionine = epoxyqueuosine(34) in tRNA + adenine + L-methionine + 2 H(+) [RHEA:32155]
Member: epoxyqueuosine reductase (EC 1.17.99.6). Genes: queG (HNQ50_001728, A0A840RCC5)
  epoxyqueuosine(34) in tRNA + AH2 = queuosine(34) in tRNA + A + H2O [RHEA:32159]
